Carbohydrate-active enzymes of one genome, by CAZy family (locus or protein name [GenBank protein]).
Glycoside Hydrolases (GH) in 115 proteins; GlycosylTransferases (GT) in 72 proteins; Polysaccharide Lyases (PL) in 12 proteins; Carbohydrate Esterases (CE) in 24 proteins; Carbohydrate-Binding Modules (CBM) in 38 proteins

GH1
  CLFE_033330 (Bgla_1) [URZ17280.1]
  CLFE_033390 (Bgla_2) [URZ17286.1]
  CLFE_048020 (Bglc_3) [URZ18714.1]
  CLFE_041660 (Bglc_2) [URZ18111.1]
  CLFE_048090 (Gmud_2) [URZ18721.1]
  CLFE_045750 (Bglh_5) [URZ18487.1]
  CLFE_035830 (Bglh_4) [URZ17530.1]
  CLFE_031010 (Gmud_1) [URZ17049.1]
  CLFE_027860 (Bglh_2) [URZ16739.1]
  CLFE_024700 (Bglh_1) [URZ16423.1]
  CLFE_009450 (Lacg_1) [URZ14932.1]
  CLFE_027890 (Bglh_3) [URZ16742.1]
  CLFE_017290 (Bglc_1) [URZ15683.1]
GH2
  CLFE_039550 (CbgA) [URZ17900.1]
GH3
  CLFE_033400 (Nag3) [URZ17287.1]
  CLFE_044310 (NagZ) [URZ18361.1]
  CLFE_012100 (BglB) [URZ15192.1]
GH4
  CLFE_031420 (LicH) [URZ17090.1]
  CLFE_037910 (PagL) [URZ17736.1]
GH5
  CLFE_033910 (Cela_1) [URZ17338.1]
  CLFE_034790 (Engd_2) [URZ17426.1]
  CLFE_034780 (Engd_1) [URZ17425.1]
  CLFE_015450 [URZ15505.1]
  CLFE_015510 [URZ15511.1]
GH5+CBM13+CBM13
  CLFE_036630 [URZ17610.1]
GH5+CBM17
  CLFE_012760 [URZ15258.1]
GH5+CBM17+CBM28
  CLFE_035270 [URZ17474.1]
GH5+CBM2
  CLFE_048450 [URZ18757.1]
GH5+CBM46
  CLFE_045510 [URZ18463.1]
GH5+CBM65
  CLFE_011490 [URZ15131.1]
GH9
  CLFE_015500 (Celi_2) [URZ15510.1]
GH9+CBM3
  CLFE_015490 (Celi_1) [URZ15509.1]
  CLFE_015460 (CelccG) [URZ15506.1]
GH10
  CLFE_048530 (Xynb_4) [URZ18765.1]
  CLFE_047510 (Xynb_3) [URZ18663.1]
GH13
  CLFE_045800 (AmyE) (fragment) [URZ18492.1]
  CLFE_029350 (fragment) [URZ16888.1]
  CLFE_013910 [URZ15373.1]
GH13+CBM25+CBM25
  CLFE_044790 [URZ18409.1]
GH18
  CLFE_046920 [URZ18604.1]
  CLFE_025470 [URZ16500.1]
GH19
  CLFE_039010 [URZ17846.1]
GH23
  CLFE_046230 (MltC) [URZ18535.1]
  CLFE_014020 (Mltf_2) [URZ15384.1]
  CLFE_017470 (SlT) [URZ15701.1]
  CLFE_027240 [URZ16677.1]
GH24
  CLFE_033070 [URZ17254.1]
GH25
  CLFE_032990 (Lyc_4) [URZ17246.1]
  CLFE_033480 (Lyc_5) [URZ17295.1]
  CLFE_038260 (Lyc_6) [URZ17771.1]
  CLFE_013610 (Lyc_2) [URZ15343.1]
  CLFE_028970 [URZ16850.1]
  CLFE_010940 (Lyc_1) [URZ15077.1]
  CLFE_018600 (Lyc_3) [URZ15813.1]
GH26
  CLFE_038430 [URZ17788.1]
  CLFE_042270 [URZ18172.1]
  CLFE_032270 [URZ17175.1]
  CLFE_031540 (CelH) [URZ17102.1]
GH28
  CLFE_040580 [URZ18003.1]
  CLFE_042240 [URZ18169.1]
  CLFE_000630 (Pehx_1) [URZ14087.1]
  CLFE_001810 (Pehx_2) [URZ14196.1]
  CLFE_001820 (Pehx_3) [URZ14197.1]
GH30
  CLFE_048550 (XynC) [URZ18767.1]
  CLFE_005330 [URZ14536.1]
GH31
  CLFE_017300 (YicI) [URZ15684.1]
GH31+CBM26+CBM26
  CLFE_019730 [URZ15926.1]
GH32
  CLFE_041030 (ScrB) [URZ18048.1]
GH32+CBM38+GH32+CBM38
  CLFE_041400 [URZ18085.1]
GH35
  CLFE_045570 [URZ18469.1]
GH36
  CLFE_005760 (AgaA) [URZ14579.1]
GH39
  CLFE_033420 (Rhas_5) [URZ17289.1]
  CLFE_048540 [URZ18766.1]
GH42
  CLFE_017310 (BgaP) [URZ15685.1]
GH43
  CLFE_025770 [URZ16530.1]
GH43+CBM13
  CLFE_037940 [URZ17739.1]
GH43+CBM6+CBM13
  CLFE_045420 [URZ18454.1]
GH43+CBM91
  CLFE_033340 [URZ17281.1]
  CLFE_048520 [URZ18764.1]
  CLFE_040600 (Xynb_2) [URZ18005.1]
  CLFE_004320 (Xynb_1) [URZ14435.1]
GH44
  CLFE_015480 (Mana_2) [URZ15508.1]
GH48
  CLFE_015440 (CelccF) [URZ15504.1]
GH51
  CLFE_004560 [URZ14459.1]
GH53
  CLFE_032570 (Ganb_2) [URZ17205.1]
  CLFE_009410 (Ganb_1) [URZ14928.1]
GH57
  CLFE_030500 [URZ16998.1]
GH65
  CLFE_013920 (Malp_1) [URZ15374.1]
GH73
  CLFE_028760 [URZ16829.1]
GH74
  CLFE_015520 (XghA) [URZ15512.1]
GH78
  CLFE_033170 [URZ17264.1]
  CLFE_033310 [URZ17278.1]
  CLFE_033350 [URZ17282.1]
  CLFE_041120 [URZ18057.1]
GH95
  CLFE_017270 [URZ15681.1]
GH105
  CLFE_042020 (YteR) [URZ18147.1]
GH113
  CLFE_030550 [URZ17003.1]
GH127
  CLFE_006460 (Hypba1) [URZ14649.1]
GH130
  CLFE_043340 [URZ18270.1]
GH140
  CLFE_033370 [URZ17284.1]
  CLFE_026490 [URZ16602.1]
  CLFE_017220 [URZ15676.1]
GH166
  CLFE_036010 [URZ17548.1]
GH171
  CLFE_044280 [URZ18358.1]
GH190
  CLFE_006500 [URZ14653.1]
GHnc
  CLFE_005870 (Rhas_1) [URZ14590.1]
GT1
  CLFE_036290 [URZ17576.1]
  CLFE_031620 [URZ17110.1]
  CLFE_047700 (Tylcv_5) [URZ18682.1]
  CLFE_040830 (Tylcv_4) [URZ18028.1]
  CLFE_039700 (TylN) [URZ17915.1]
  CLFE_012950 (Tylcv_2) [URZ15277.1]
  CLFE_011530 (Tylcv_1) [URZ15135.1]
  CLFE_013800 (Tylcv_3) [URZ15362.1]
GT2
  CLFE_030440 [URZ16992.1]
  CLFE_030400 [URZ16988.1]
  CLFE_047180 [URZ18630.1]
  CLFE_047170 [URZ18629.1]
  CLFE_032660 [URZ17214.1]
  CLFE_002250 [URZ14240.1]
  CLFE_028700 (Wbbl_1) [URZ16823.1]
  CLFE_008530 [URZ14840.1]
  CLFE_028780 [URZ16831.1]
  CLFE_012510 [URZ15233.1]
  CLFE_020510 (Arnc_2) [URZ16004.1]
  CLFE_028740 [URZ16827.1]
  CLFE_029770 [URZ16930.1]
  CLFE_028630 [URZ16816.1]
  CLFE_020640 [URZ16017.1]
  CLFE_020610 [URZ16014.1]
  CLFE_026260 [URZ16579.1]
  CLFE_026220 [URZ16575.1]
  CLFE_028730 [URZ16826.1]
  CLFE_020500 (Arnc_1) [URZ16003.1]
  CLFE_005740 [URZ14577.1]
  CLFE_021630 [URZ16116.1]
  CLFE_025420 [URZ16495.1]
  CLFE_024570 (Ppm1) [URZ16410.1]
  CLFE_025000 [URZ16453.1]
  CLFE_020520 [URZ16005.1]
  CLFE_029750 (fragment) [URZ16928.1]
  CLFE_028710 (Wbbl_2) [URZ16824.1]
  CLFE_029730 [URZ16926.1]
  CLFE_020480 [URZ16001.1]
  CLFE_020650 [URZ16018.1]
GT4
  CLFE_036030 [URZ17550.1]
  CLFE_030410 (Msha_7) [URZ16989.1]
  CLFE_031970 [URZ17145.1]
  CLFE_003020 [URZ14317.1]
  CLFE_020620 [URZ16015.1]
  CLFE_016850 [URZ15640.1]
  CLFE_008830 [URZ14870.1]
  CLFE_008850 (Msha_3) [URZ14872.1]
  CLFE_008580 (Msha_2) [URZ14845.1]
  CLFE_008770 [URZ14864.1]
  CLFE_008820 (BshA) [URZ14869.1]
  CLFE_008560 [URZ14843.1]
  CLFE_008550 (Msha_1) [URZ14842.1]
  CLFE_010050 (Msha_5) [URZ14992.1]
  CLFE_028640 (Msha_6) [URZ16817.1]
  CLFE_009380 (CpoA) (fragment) [URZ14925.1]
  CLFE_010010 (Msha_4) [URZ14988.1]
GT5
  CLFE_019860 (GlgA) [URZ15939.1]
GT26
  CLFE_028680 [URZ16821.1]
GT28
  CLFE_042120 (Ugtp_2) (fragment) [URZ18157.1]
  CLFE_010150 (Ugtp_1) [URZ15002.1]
  CLFE_019940 (MurG) [URZ15947.1]
GT32
  CLFE_020490 [URZ16002.1]
GT35
  CLFE_034450 (Glgp_2) [URZ17392.1]
  CLFE_021250 (Glgp_1) [URZ16078.1]
GT51
  CLFE_028520 (MtgA) [URZ16805.1]
GT84+GH189+GH94
  CLFE_037590 (NdvB) [URZ17704.1]
GT119
  CLFE_021100 (FtsW) [URZ16063.1]
  CLFE_017720 (MrdB) [URZ15725.1]
  CLFE_039970 (RodA) [URZ17942.1]
GT121
  CLFE_028690 [URZ16822.1]
  CLFE_005920 [URZ14595.1]
GTnc
  CLFE_020380 (PseG) [URZ15991.1]
PL1
  CLFE_034970 [URZ17444.1]
  CLFE_047040 (fragment) [URZ18616.1]
  CLFE_045590 [URZ18471.1]
PL1+CBM13
  CLFE_047050 [URZ18617.1]
PL9
  CLFE_038090 (Pell_1) [URZ17754.1]
  CLFE_047440 [URZ18656.1]
  CLFE_034940 [URZ17441.1]
  CLFE_047450 (Pell_2) [URZ18657.1]
  CLFE_004840 [URZ14487.1]
  CLFE_004550 [URZ14458.1]
  CLFE_017250 [URZ15679.1]
PL10
  CLFE_045710 [URZ18483.1]
CE2
  CLFE_043400 (Cele_3) [URZ18276.1]
  CLFE_038440 (Cele_2) [URZ17789.1]
  CLFE_026480 (Cele_1) [URZ16601.1]
CE4
  CLFE_030320 [URZ16980.1]
  CLFE_038980 [URZ17843.1]
  CLFE_004890 [URZ14492.1]
  CLFE_000260 [URZ14051.1]
  CLFE_019260 [URZ15879.1]
  CLFE_011110 [URZ15094.1]
  CLFE_015830 [URZ15543.1]
  CLFE_016610 [URZ15616.1]
  CLFE_030110 [URZ16959.1]
  CLFE_009360 [URZ14923.1]
CE8
  CLFE_031440 (Pema_4) [URZ17092.1]
  CLFE_031400 (Pema_2) [URZ17088.1]
  CLFE_031410 (Pema_3) [URZ17089.1]
  CLFE_040590 [URZ18004.1]
  CLFE_039760 [URZ17921.1]
  CLFE_004930 (Pema_1) [URZ14496.1]
CE9
  CLFE_001680 (NagA) [URZ14183.1]
CE12
  CLFE_039780 [URZ17923.1]
  CLFE_025640 (Rhgt_1) [URZ16517.1]
  CLFE_025840 (Rhgt_2) (fragment) [URZ16537.1]
CEnc+CBM13
  CLFE_046400 [URZ18552.1]
CBM3
  CLFE_015430 [URZ15503.1]
CBM4+GH9
  CLFE_038210 (CelK) [URZ17766.1]
CBM6+CBM6+GH12
  CLFE_023100 [URZ16263.1]
CBM13
  CLFE_048560 [URZ18768.1]
CBM20
  CLFE_019850 [URZ15938.1]
CBM21+CBM21
  CLFE_031960 [URZ17144.1]
CBM32+GH5+CBM92
  CLFE_017110 [URZ15665.1]
CBM35+GH39+CBM35
  CLFE_006480 [URZ14651.1]
CBM48+GH13
  CLFE_014000 (AmyX) [URZ15382.1]
CBM50
  CLFE_010090 [URZ14996.1]
CBM50+CBM50
  CLFE_017500 [URZ15703.1]
CBM50+CBM50+GH18
  CLFE_012580 (SleL) [URZ15240.1]
CBM56
  CLFE_036510 [URZ17598.1]
CBM56+GH64
  CLFE_045880 [URZ18500.1]
CBM92
  CLFE_047150 [URZ18627.1]
CBMnc
  CLFE_038080 [URZ17753.1]

This is Clostridium felsineum DSM 794.